Organism: Caballeronia arationis. Proteins placed by automatic annotation (unreviewed entries).

Sub-pathway: phosphatidylethanolamine from CDP-diacylglycerol
Step 2 of 2: phosphatidylserine decarboxylase (EC 4.1.1.65). Genes: psd (SAMN05446927_4467, A0A7Z7I8E7)
  a 1,2-diacyl-sn-glycero-3-phospho-L-serine + H(+) = a 1,2-diacyl-sn-glycero-3-phosphoethanolamine + CO2 [RHEA:20828]

Pathway: phosphatidylethanolamine biosynthesis (phospholipid metabolism) in Caballeronia arationis.
